Cell wall organisation > lignin > monolignol biosynthesis > cinnamyl-alcohol dehydrogenase
Sequoiadendron giganteum, MapMan bin assignment (PLAZA 5.0)

Identifier: 21.6.1.8
Parent bin: Cell wall organisation > lignin > monolignol biosynthesis

Genes assigned to this bin (5):
SEGI_29452, SEGI_19903, SEGI_32302, SEGI_07167, SEGI_05466
